CDP-diacylglycerol biosynthesis in Psilocybe cf. subviscida

Class: Phospholipid metabolism. Proteins placed by automatic annotation (unreviewed entries).

Sub-pathway: CDP-diacylglycerol from sn-glycerol 3-phosphate
Step 3 of 3: phosphatidate cytidylyltransferase (EC 2.7.7.41). Genes: D9619_001764 (A0A8H5BF46)
  a 1,2-diacyl-sn-glycero-3-phosphate + CTP + H(+) = a CDP-1,2-diacyl-sn-glycerol + diphosphate [RHEA:16229]

Not placed at a step:
Other members. Genes: D9619_007072 (A0A8H5B3P8)
